Enzyme classification > EC_3 hydrolases > EC_3.2 glycosylase
Asparagus officinalis, MapMan bin assignment (PLAZA 5.0)

Identifier: 50.3.2
Parent bin: Enzyme classification > EC_3 hydrolases

Genes assigned to this bin (145):
evm.TU.AsparagusV1_05.715.V1.1, evm.TU.AsparagusV1_09.522.V1.1, evm.TU.AsparagusV1_10.1082.V1.1, evm.TU.AsparagusV1_04.2474.V1.1, evm.TU.AsparagusV1_02.912.V1.1, evm.TU.AsparagusV1_Unassigned.353.V1.1, evm.TU.AsparagusV1_07.1172.V1.1, evm.TU.AsparagusV1_01.2489.V1.1, evm.TU.AsparagusV1_02.1018.V1.1, evm.TU.AsparagusV1_05.2173.V1.1, evm.TU.AsparagusV1_01.1011.V1.1, evm.TU.AsparagusV1_06.414.V1.1, evm.TU.AsparagusV1_04.1874.V1.1, evm.TU.AsparagusV1_05.1679.V1.1, evm.TU.AsparagusV1_02.2157.V1.1, evm.TU.AsparagusV1_04.1854.V1.1, evm.TU.AsparagusV1_06.874.V1.1, evm.TU.AsparagusV1_04.2507.V1.1, evm.TU.AsparagusV1_01.2234.V1.1, evm.TU.AsparagusV1_02.2125.V1.1, evm.TU.AsparagusV1_03.2541.V1.1, evm.TU.AsparagusV1_07.3032.V1.1, evm.TU.AsparagusV1_10.363.V1.1, evm.TU.AsparagusV1_08.1711.V1.1, evm.TU.AsparagusV1_06.550.V1.1,
evm.TU.AsparagusV1_Unassigned.906.V1.1, evm.TU.AsparagusV1_05.2039.V1.1, evm.TU.AsparagusV1_05.3106.V1.1, evm.TU.AsparagusV1_03.3041.V1.1, evm.TU.AsparagusV1_01.3318.V1.1, evm.TU.AsparagusV1_03.447.V1.1, evm.TU.AsparagusV1_08.3354.V1.1, evm.TU.AsparagusV1_02.2260.V1.1, evm.TU.AsparagusV1_09.1129.V1.1, evm.TU.AsparagusV1_08.2745.V1.1, evm.TU.AsparagusV1_07.1531.V1.1, evm.TU.AsparagusV1_01.3396.V1.1, evm.TU.AsparagusV1_07.969.V1.1, evm.TU.AsparagusV1_02.810.V1.1, evm.TU.AsparagusV1_09.69.V1.1, evm.TU.AsparagusV1_09.1004.V1.1, evm.TU.AsparagusV1_01.2563.V1.1, evm.TU.AsparagusV1_09.70.V1.1, evm.TU.AsparagusV1_09.1203.V1.1, evm.TU.AsparagusV1_06.689.V1.1, evm.TU.AsparagusV1_04.125.V1.1, evm.TU.AsparagusV1_08.725.V1.1, evm.TU.AsparagusV1_09.521.V1.1, evm.TU.AsparagusV1_09.195.V1.1, evm.TU.AsparagusV1_05.92.V1.1,
evm.TU.AsparagusV1_05.2006.V1.1, evm.TU.AsparagusV1_04.2070.V1.1, evm.TU.AsparagusV1_07.1551.V1.1, evm.TU.AsparagusV1_Unassigned.1125.V1.1, evm.TU.AsparagusV1_02.809.V1.1, evm.TU.AsparagusV1_01.2469.V1.1, evm.TU.AsparagusV1_06.30.V1.1, evm.TU.AsparagusV1_05.1520.V1.1, evm.TU.AsparagusV1_10.1074.V1.1, evm.TU.AsparagusV1_01.1641.V1.1, evm.TU.AsparagusV1_01.218.V1.1, evm.TU.AsparagusV1_05.3044.V1.1, evm.TU.AsparagusV1_06.890.V1.1, evm.TU.AsparagusV1_07.1446.V1.1, evm.TU.AsparagusV1_04.1230.V1.1, evm.TU.AsparagusV1_07.1414.V1.1, evm.TU.AsparagusV1_03.3049.V1.1, evm.TU.AsparagusV1_08.1653.V1.1, evm.TU.AsparagusV1_04.2068.V1.1, evm.TU.AsparagusV1_03.121.V1.1, evm.TU.AsparagusV1_07.1164.V1.1, evm.TU.AsparagusV1_03.483.V1.1, evm.TU.AsparagusV1_06.284.V1.1, evm.TU.AsparagusV1_Unassigned.351.V1.1, evm.TU.AsparagusV1_02.364.V1.1,
evm.TU.AsparagusV1_04.921.V1.1, evm.TU.AsparagusV1_02.2219.V1.1, evm.TU.AsparagusV1_03.2443.V1.1, evm.TU.AsparagusV1_01.3561.V1.1, evm.TU.AsparagusV1_10.1932.V1.1, evm.TU.AsparagusV1_05.2661.V1.1, evm.TU.AsparagusV1_10.280.V1.1, evm.TU.AsparagusV1_08.311.V1.1, evm.TU.AsparagusV1_01.2583.V1.1, evm.TU.AsparagusV1_09.68.V1.1, evm.TU.AsparagusV1_01.3022.V1.1, evm.TU.AsparagusV1_01.2463.V1.1, evm.TU.AsparagusV1_06.28.V1.1, evm.TU.AsparagusV1_06.891.V1.1, evm.TU.AsparagusV1_04.127.V1.1, evm.TU.AsparagusV1_02.2240.V1.1, evm.TU.AsparagusV1_06.386.V1.1, evm.TU.AsparagusV1_03.1322.V1.1, evm.TU.AsparagusV1_02.356.V1.1, evm.TU.AsparagusV1_06.445.V1.1, evm.TU.AsparagusV1_07.970.V1.1, evm.TU.AsparagusV1_05.88.V1.1, evm.TU.AsparagusV1_07.1568.V1.1, evm.TU.AsparagusV1_03.684.V1.1, evm.TU.AsparagusV1_08.2757.V1.1,
evm.TU.AsparagusV1_07.968.V1.1, evm.TU.AsparagusV1_04.2090.V1.1, evm.TU.AsparagusV1_01.2926.V1.1, evm.TU.AsparagusV1_03.3140.V1.1, evm.TU.AsparagusV1_04.3459.V1.1, evm.TU.AsparagusV1_05.3359.V1.1, evm.TU.AsparagusV1_09.863.V1.1, evm.TU.AsparagusV1_04.2142.V1.1, evm.TU.AsparagusV1_08.3569.V1.1, evm.TU.AsparagusV1_09.569.V1.1, evm.TU.AsparagusV1_08.3022.V1.1, evm.TU.AsparagusV1_08.1710.V1.1, evm.TU.AsparagusV1_05.3043.V1.1, evm.TU.AsparagusV1_04.220.V1.1, evm.TU.AsparagusV1_01.2468.V1.1, evm.TU.AsparagusV1_06.416.V1.1, evm.TU.AsparagusV1_08.463.V1.1, evm.TU.AsparagusV1_06.255.V1.1, evm.TU.AsparagusV1_04.925.V1.1, evm.TU.AsparagusV1_01.2466.V1.1, evm.TU.AsparagusV1_10.1071.V1.1, evm.TU.AsparagusV1_08.1271.V1.1, evm.TU.AsparagusV1_05.1235.V1.1, evm.TU.AsparagusV1_02.1860.V1.1, evm.TU.AsparagusV1_01.2755.V1.1,
evm.TU.AsparagusV1_09.523.V1.1, evm.TU.AsparagusV1_10.404.V1.1, evm.TU.AsparagusV1_09.47.V1.1, evm.TU.AsparagusV1_01.2462.V1.1, evm.TU.AsparagusV1_02.1219.V1.1, evm.TU.AsparagusV1_09.871.V1.1, evm.TU.AsparagusV1_04.3555.V1.1, evm.TU.AsparagusV1_01.1182.V1.1, evm.TU.AsparagusV1_07.967.V1.1, evm.TU.AsparagusV1_10.418.V1.1, evm.TU.AsparagusV1_01.252.V1.1, evm.TU.AsparagusV1_05.1791.V1.1, evm.TU.AsparagusV1_01.907.V1.1, evm.TU.AsparagusV1_04.682.V1.1, evm.TU.AsparagusV1_06.690.V1.1, evm.TU.AsparagusV1_05.1285.V1.1, evm.TU.AsparagusV1_05.483.V1.1, evm.TU.AsparagusV1_03.446.V1.1, evm.TU.AsparagusV1_10.1447.V1.1, evm.TU.AsparagusV1_05.94.V1.1
